# Pantothenate and CoA biosynthesis - Methylobacterium radiodurans
KEGG pathway meti00770
Organism: Methylobacterium radiodurans (Prokaryotes > Bacteria > Alphaproteobacteria > Methylobacterium)
Derived from the reference map by orthology, which does not show that the pathway is active here.
Class: Metabolism > Metabolism of cofactors and vitamins

[Pantothenate biosynthesis, valine/L-aspartate => pantothenate (module M00119, complete in this genome)]
1) L-Valine <=> 3-Methyl-2-oxobutanoic acid. L-Valine + 2-Oxoglutarate <=> 3-Methyl-2-oxobutanoic acid + L-Glutamate (R01214, EC 2.6.1.42). Catalysed by branched-chain amino acid aminotransferase: DK427_03285, DK427_17530.
2) 3-Methyl-2-oxobutanoic acid => 2-Dehydropantoate. 5,10-Methylenetetrahydrofolate + 3-Methyl-2-oxobutanoic acid + H2O <=> Tetrahydrofolate + 2-Dehydropantoate (R01226, EC 2.1.2.11). Catalysed by 3-methyl-2-oxobutanoate hydroxymethyltransferase: panB (DK427_12155).
3) 2-Dehydropantoate <=> (R)-Pantoate. (R)-Pantoate + NADP+ <=> 2-Dehydropantoate + NADPH + H+ (R02472, EC 1.1.1.169). Catalysed by 2-dehydropantoate 2-reductase: DK427_16530, DK427_14550, DK427_11530.
4) New starting compound: L-Aspartate => beta-Alanine. L-Aspartate <=> beta-Alanine + CO2 (R00489, EC 4.1.1.11). Catalysed by aspartate 1-decarboxylase: DK427_07765.
5) (R)-Pantoate + beta-Alanine => Pantothenate. ATP + (R)-Pantoate + beta-Alanine <=> AMP + Diphosphate + Pantothenate (R02473, EC 6.3.2.1). Catalysed by pantoate--beta-alanine ligase: DK427_03855.

[Coenzyme A biosynthesis, pantothenate => CoA (module M00120, complete in this genome)]
1) Pantothenate => D-4'-Phosphopantothenate. ATP + Pantothenate <=> ADP + D-4'-Phosphopantothenate (R03018, EC 2.7.1.33). Catalysed by type I pantothenate kinase: DK427_14105.
2) D-4'-Phosphopantothenate => (R)-4'-Phosphopantothenoyl-L-cysteine. CTP + D-4'-Phosphopantothenate + L-Cysteine <=> CMP + Diphosphate + (R)-4'-Phosphopantothenoyl-L-cysteine (R04231, EC 6.3.2.5). Catalysed by phosphopantothenoylcysteine decarboxylase / phosphopantothenate---cysteine ligase: coaBC (DK427_24555).
3) (R)-4'-Phosphopantothenoyl-L-cysteine => Pantetheine 4'-phosphate. (R)-4'-Phosphopantothenoyl-L-cysteine <=> Pantetheine 4'-phosphate + CO2 (R03269, EC 4.1.1.36). Catalysed by phosphopantothenoylcysteine decarboxylase / phosphopantothenate---cysteine ligase: coaBC.
4) Pantetheine 4'-phosphate <=> Dephospho-CoA. ATP + Pantetheine 4'-phosphate <=> Diphosphate + Dephospho-CoA (R03035, EC 2.7.7.3). Catalysed by pantetheine-phosphate adenylyltransferase: DK427_25460.
5) Dephospho-CoA => CoA. ATP + Dephospho-CoA <=> ADP + CoA (R00130, EC 2.7.1.24). Catalysed by dephospho-CoA kinase: DK427_03875.

[Further reactions]
* Pantetheine 4'-phosphate <=> Dephospho-CoA. Dephospho-CoA + H2O <=> Pantetheine 4'-phosphate + AMP (R03036, EC 3.6.1.9). Catalysed by nucleoside triphosphate diphosphatase: DK427_17540.
* CoA + Apo-[acyl-carrier protein] => Acyl-carrier protein + Adenosine 3',5'-bisphosphate. CoA + Apo-[acyl-carrier protein] <=> Adenosine 3',5'-bisphosphate + Acyl-carrier protein (R01625, EC 2.7.8.7, 2.7.8.-). Catalysed by holo-[acyl-carrier protein] synthase: DK427_07580; 4'-phosphopantetheinyl transferase: DK427_22900.
* Pyruvate => (S)-2-Acetolactate. (S)-2-Acetolactate + CO2 <=> 2 Pyruvate (R00226, EC 2.2.1.6). Catalysed by acetolactate synthase I/II/III large subunit: DK427_13135, DK427_23510, DK427_06070, DK427_21440; acetolactate synthase I/III small subunit: DK427_21430.
* (S)-2-Acetolactate => (R)-2,3-Dihydroxy-3-methylbutanoate. (R)-2,3-Dihydroxy-3-methylbutanoate + NADP+ <=> (S)-2-Acetolactate + NADPH + H+ (R04439, EC 1.1.1.86). Catalysed by ketol-acid reductoisomerase: DK427_21405.
* (R)-2,3-Dihydroxy-3-methylbutanoate => 3-Methyl-2-oxobutanoic acid. (R)-2,3-Dihydroxy-3-methylbutanoate <=> 3-Methyl-2-oxobutanoic acid + H2O (R04441, EC 4.2.1.9). Catalysed by dihydroxy-acid dehydratase: DK427_16090, ilvD (DK427_16275).
* 5,6-Dihydrouracil => 3-Ureidopropionate. 5,6-Dihydrouracil + H2O <=> 3-Ureidopropionate (R02269, EC 3.5.2.2). Catalysed by dihydropyrimidinase: hydA (DK427_05125), hydA (DK427_10915).
* 3-Ureidopropionate => beta-Alanine. 3-Ureidopropionate + H2O <=> beta-Alanine + CO2 + Ammonia (R00905, EC 3.5.1.6). Catalysed by beta-ureidopropionase / N-carbamoyl-L-amino-acid hydrolase: DK427_21995.
* Pantetheine => Pantetheine 4'-phosphate. ATP + Pantetheine <=> ADP + Pantetheine 4'-phosphate (R02971, EC 2.7.1.33). Catalysed by type I pantothenate kinase: DK427_14105.
* N-((R)-Pantothenoyl)-L-cysteine => (R)-4'-Phosphopantothenoyl-L-cysteine. ATP + N-((R)-Pantothenoyl)-L-cysteine <=> ADP + (R)-4'-Phosphopantothenoyl-L-cysteine (R04391, EC 2.7.1.33). Catalysed by type I pantothenate kinase: DK427_14105.

[Modules complete in this genome]
* Valine/isoleucine biosynthesis, pyruvate => valine / 2-oxobutanoate => isoleucine (M00019)
* Pantothenate biosynthesis, valine/L-aspartate => pantothenate (M00119)
* Coenzyme A biosynthesis, pantothenate => CoA (M00120)
